CMP phosphorylation

Organism: Oryza nivara
Source: OnivaraCyc enzyme list, placed on PMN pathways by enzyme name (computationally predicted pathway/genome database)

Reaction steps:
1. ATP + CMP <=> ADP + CDP (EC 2.7.4.14, 2.7.4.25; RXN-11832)
   enzyme: CMP kinase, encoded by ONIVA06G07690, ONIVA06G00620, ONIVA04G17520, ONIVA04G00250, ONIVA02G36700
2. ATP + CDP => ADP + CTP (EC 2.7.4.6; CDPKIN-RXN)
   no enzyme is linked to this step in the database

Genes (5): ONIVA06G07690, ONIVA06G00620, ONIVA04G17520, ONIVA04G00250, ONIVA02G36700

Identifier: PWY-7205
Pathway class: Pyrimidine Nucleotide Salvage
Part of: superpathway of pyrimidine ribonucleosides salvage
Linked pathways: CMP -> pyrimidine ribonucleosides salvage I
Evidence in the reference record: experimental
